ABC transporters - Cellulomonas fengjieae
KEGG pathway cfen02010
Organism: Cellulomonas fengjieae (Prokaryotes > Bacteria > Actinomycetota > Cellulomonas)
Genes are placed on KEGG's reference pathway by orthology. The organism may not use every step.
Class: Environmental Information Processing > Membrane transport

Interactions and regulation (reference wiring, genes placed by orthology)
Orthophosphate is linked to the complex of KG102_01900 [pstB] + pstA + pstC + pstS (relation type not given).
Lipopolysaccharide is linked to KG102_12000 [wzt] (relation type not given).
Alkanesulfonate is linked to the complex of KG102_05965 [ssuB]/KG102_08000 [ssuB] + KG102_05955 [ssuC]/KG102_07995 [ssuC] + KG102_05960 [ssuA]/KG102_08005 [ssuA] (relation type not given).
Lipo-oligosaccharide is linked to the complex of KG102_00090 [nodI] + KG102_00100 [nodJ] (relation type not given).
Hemine is linked to the complex of KG102_05110 [hrtA] + KG102_05105 [hrtB] (relation type not given).
Spermidine/Putrescine is linked to the complex of KG102_06580 [potA] + KG102_06585 [potB] + KG102_06590 [potC] + KG102_06575 [potD] (relation type not given).
Thiamine is linked to the complex of KG102_16900 [thiQ] + KG102_16905 [thiP] + KG102_16910 [thiB] (relation type not given).
Molybdate is linked to the complex of KG102_12285 [modC] + KG102_12290 [modB] + modA (relation type not given).
L-Glutamate is linked to the complex of KG102_06885 [gluA] + KG102_06870 [gluD] + KG102_06875 [gluC] + KG102_06880 [gluB] (relation type not given).
Maltose/Maltodextrin is linked to ugpC (relation type not given).
Betaine/Choline/L-Proline is linked to the complex of KG102_05770 [opuA] + KG102_05760 [opuBD]/KG102_05765 [opuBD] (relation type not given).
Galactose oligosaccharide/Cyclomaltodextrin/Maltodextrin is linked to the complex of ugpC + KG102_11020 [ganQ] (relation type not given).
L-Valine/L-Leucine/L-Isoleucine is linked to the complex of KG102_08355 [livF]/KG102_12950 [livF] + KG102_08360 [livG]/KG102_12945 [livG] + KG102_08365 [livM] + KG102_12955 [livH]/KG102_08370 [livH] + KG102_12965 [livK] (relation type not given).
Melibiose/Raffinose/Isomaltotriose is linked to the complex of ugpC + KG102_04115 [msmG]/KG102_04425 [msmG]/KG102_04460 [msmG] + KG102_01125 [msmF] group (KG102_01125 [msmF], KG102_04120 [msmF], KG102_04420 [msmF], KG102_04465 [msmF]) + KG102_04125 [msmE]/KG102_04415 [msmE] (relation type not given).
Mannitol/D-Sorbitol is linked to ugpC (relation type not given).
Urea is linked to the complex of urtE + urtD + urtC + urtB + urtA (relation type not given).
Sucrose/Maltose/alpha,alpha-Trehalose is linked to the complex of KG102_00950 [aglE] + ugpC + KG102_00960 [aglG] + KG102_00955 [aglF] (relation type not given).
Aldotetraouronic acid is linked to the complex of KG102_06090 [lplC]/KG102_12500 [lplC]/KG102_15065 [lplC] + KG102_06085 [lplB]/KG102_12505 [lplB]/KG102_15070 [lplB] + KG102_15060 [lplA]/KG102_06080 [lplA] (relation type not given).
alpha,alpha-Trehalose/Maltose is linked to the complex of KG102_03365 [thuG] + KG102_03360 [thuF] (relation type not given).
Cellobiose is linked to the complex of ugpC + KG102_12150 [cebG] + KG102_12145 [cebF] + KG102_12140 [cebE] (relation type not given).
alpha-1,5-L-Arabinobiose/alpha-1,5-L-Arabinotriose/alpha-1,5-L-Arabinotetraose is linked to the complex of ugpC + KG102_15565 [araQ] + KG102_15570 [araP] (relation type not given).
Chitobiose is linked to the complex of KG102_05635 [dasC] + KG102_05630 [dasB] + ugpC (relation type not given).
Coelichelin/Fe-enterobactin is linked to the complex of KG102_14895 [fagD] + KG102_14890 [fepD] + KG102_14880 [fepC] + KG102_14885 [fepG] (relation type not given).
Fe(III)hydroxamate is linked to the complex of KG102_00740 [fhuD] + KG102_00745 [fhuB] + KG102_00735 [fhuC] (relation type not given).
D-Glucose/D-Mannose is linked to ugpC (relation type not given).
Adenosine/Inosine/Uridine is linked to KG102_03685 [nupA] (relation type not given).
Zinc cation is linked to the complex of KG102_11075 [znuC] + KG102_11080 [znuB] + KG102_11070 [znuA] (relation type not given).
L-Arabinose is linked to the complex of KG102_00775 [araG] + KG102_00770 [araH] + KG102_00780 [araF] (relation type not given).
D-Xylose is linked to KG102_04825 [xylG] (relation type not given).
AI-2/D-Ribose/D-Xylose is linked to the complex of KG102_04225 [rbsA]/KG102_04965 [rbsA] + KG102_04230 [rbsC]/KG102_08310 [rbsC] + KG102_04235 [rbsB]/KG102_08315 [rbsB] (relation type not given).
D-Galactofuranose is linked to the complex of KG102_13975 [ytfQ] + KG102_13970 [ytfR] + yjfF/KG102_13965 [ytfT] (relation type not given).
Biotin is linked to the complex of KG102_07515 [bioN] + KG102_07520 [bioM] (relation type not given).

Genes
KG102_05960: aliphatic sulfonate ABC transporter substrate-binding protein [K15553]
KG102_08005: ABC transporter substrate-binding protein [K15553]
KG102_05955: ABC transporter permease [K15554]
KG102_07995: ABC transporter permease [K15554]
KG102_05965: ABC transporter ATP-binding protein [K15555; EC 7.6.2.14]
KG102_08000: ABC transporter ATP-binding protein [K15555; EC 7.6.2.14]
modA (KG102_12295): molybdate ABC transporter substrate-binding protein [K02020]
KG102_12290: ABC transporter permease [K02018]
KG102_12285: ABC transporter ATP-binding protein [K02017; EC 7.3.2.5]
KG102_16910: thiamine ABC transporter substrate-binding protein [K02064]
KG102_16905: iron ABC transporter permease [K02063]
KG102_16900: ABC transporter ATP-binding protein [K02062; EC 7.6.2.15]
KG102_06575: spermidine/putrescine ABC transporter substrate-binding protein [K11069]
KG102_06590: ABC transporter permease [K11070]
KG102_06585: ABC transporter permease [K11071]
KG102_06580: ABC transporter ATP-binding protein [K11072; EC 7.6.2.11]
KG102_05760: ABC transporter permease [K05846]
KG102_05765: ABC transporter permease [K05846]
KG102_05770: ABC transporter ATP-binding protein [K05847; EC 7.6.2.9]
ugpC (KG102_01980): sn-glycerol-3-phosphate ABC transporter ATP-binding protein UgpC [K10112; EC 7.5.2.-]
ugpC (KG102_03370): sn-glycerol-3-phosphate ABC transporter ATP-binding protein UgpC [K10112; EC 7.5.2.-]
KG102_11020: sugar ABC transporter permease [K15772]
KG102_04125: carbohydrate ABC transporter substrate-binding protein [K10117]
KG102_04415: extracellular solute-binding protein [K10117]
KG102_01125: sugar ABC transporter permease [K10118]
KG102_04120: sugar ABC transporter permease [K10118]
KG102_04420: sugar ABC transporter permease [K10118]
KG102_04465: sugar ABC transporter permease [K10118]
KG102_04115: carbohydrate ABC transporter permease [K10119]
KG102_04425: carbohydrate ABC transporter permease [K10119]
KG102_04460: carbohydrate ABC transporter permease [K10119]
KG102_00950: carbohydrate ABC transporter substrate-binding protein [K10232]
KG102_00955: sugar ABC transporter permease [K10233]
KG102_00960: carbohydrate ABC transporter permease [K10234]
KG102_15060: extracellular solute-binding protein [K17318]
KG102_06080: extracellular solute-binding protein [K17318]
KG102_06085: sugar ABC transporter permease [K17319]
KG102_12505: sugar ABC transporter permease [K17319]
KG102_15070: sugar ABC transporter permease [K17319]
KG102_06090: carbohydrate ABC transporter permease [K17320]
KG102_12500: carbohydrate ABC transporter permease [K17320]
KG102_15065: carbohydrate ABC transporter permease [K17320]
KG102_03360: sugar ABC transporter permease [K10237]
KG102_03365: carbohydrate ABC transporter permease [K10238]
KG102_12140: carbohydrate ABC transporter substrate-binding protein [K10240]
KG102_12145: sugar ABC transporter permease [K10241]
KG102_12150: carbohydrate ABC transporter permease [K10242]
KG102_05630: sugar ABC transporter permease [K17330]
KG102_05635: carbohydrate ABC transporter permease [K17331]
KG102_15570: sugar ABC transporter permease [K17235]
KG102_15565: carbohydrate ABC transporter permease [K17236]
KG102_04805: sugar-binding protein [K10546]
KG102_12820: sugar-binding protein [K10546]
KG102_04815: sugar ABC transporter permease [K10547]
KG102_12810: sugar ABC transporter permease [K10547]
KG102_04810: ATP-binding cassette domain-containing protein [K10548; EC 7.5.2.-]
KG102_12815: ATP-binding cassette domain-containing protein [K10548; EC 7.5.2.-]
KG102_03685: ABC transporter ATP-binding protein [K23537]
KG102_04235: substrate-binding domain-containing protein [K10439]
KG102_08315: substrate-binding domain-containing protein [K10439]
KG102_04230: ABC transporter permease [K10440]
KG102_08310: ABC transporter permease [K10440]
KG102_04225: sugar ABC transporter ATP-binding protein [K10441; EC 7.5.2.7]
KG102_04965: sugar ABC transporter ATP-binding protein [K10441; EC 7.5.2.7]
KG102_00780: substrate-binding domain-containing protein [K10537]
KG102_00770: ABC transporter permease [K10538]
KG102_00775: sugar ABC transporter ATP-binding protein [K10539; EC 7.5.2.12]
KG102_13975: ABC transporter substrate-binding protein [K23508]
yjfF (KG102_13960): sugar ABC transporter permease YjfF [K23509]
KG102_13965: ABC transporter permease [K23509]
KG102_13970: sugar ABC transporter ATP-binding protein [K10820; EC 7.5.2.9]
KG102_04825: sugar ABC transporter ATP-binding protein [K10545; EC 7.5.2.10]
pstS (KG102_01885): phosphate ABC transporter substrate-binding protein PstS [K02040]
pstC (KG102_01890): phosphate ABC transporter permease subunit PstC [K02037]
pstA (KG102_01895): phosphate ABC transporter permease PstA [K02038]
KG102_01900: phosphate ABC transporter ATP-binding protein [K02036; EC 7.3.2.1]
KG102_06880: glutamate ABC transporter substrate-binding protein [K10005]
KG102_06875: amino acid ABC transporter permease [K10006]
KG102_06870: amino acid ABC transporter permease [K10007]
KG102_06885: amino acid ABC transporter ATP-binding protein [K10008; EC 7.4.2.1]
KG102_12965: ABC transporter substrate-binding protein [K01999]
KG102_12955: branched-chain amino acid ABC transporter permease [K01997]
KG102_08370: branched-chain amino acid ABC transporter permease [K01997]
KG102_08365: branched-chain amino acid ABC transporter permease [K01998]
KG102_08360: ABC transporter ATP-binding protein [K01995]
KG102_12945: ABC transporter ATP-binding protein [K01995]
KG102_08355: ABC transporter ATP-binding protein [K01996]
KG102_12950: ABC transporter ATP-binding protein [K01996]
urtA (KG102_02100): urea ABC transporter substrate-binding protein [K11959]
urtB (KG102_02105): urea ABC transporter permease subunit UrtB [K11960]
urtC (KG102_02110): urea ABC transporter permease subunit UrtC [K11961]
urtD (KG102_02115): urea ABC transporter ATP-binding protein UrtD [K11962]
urtE (KG102_02120): urea ABC transporter ATP-binding subunit UrtE [K11963]
KG102_14895: ABC transporter substrate-binding protein [K25286]
KG102_14890: iron chelate uptake ABC transporter family permease subunit [K23186]
KG102_14885: iron chelate uptake ABC transporter family permease subunit [K23187]
KG102_14880: ABC transporter ATP-binding protein [K23188; EC 7.2.2.17, 7.2.2.-]
KG102_00740: iron-siderophore ABC transporter substrate-binding protein [K23227]
KG102_00745: iron ABC transporter permease [K23228]
KG102_00735: ABC transporter ATP-binding protein [K10829; EC 7.2.2.16]
KG102_11070: zinc ABC transporter substrate-binding protein [K09815]
KG102_11080: metal ABC transporter permease [K09816]
KG102_11075: metal ABC transporter ATP-binding protein [K09817; EC 7.2.2.20]
KG102_07515: energy-coupling factor transporter transmembrane protein EcfT [K16783]
KG102_07520: ABC transporter ATP-binding protein [K16784; EC 7.6.2.-]
KG102_12000: ABC transporter ATP-binding protein [K09691; EC 7.5.2.14]
KG102_00100: ABC transporter permease [K09694]
KG102_00090: ATP-binding cassette domain-containing protein [K09695]
KG102_05105: ABC transporter permease [K09813]
KG102_05110: ABC transporter ATP-binding protein [K09814; EC 7.6.2.-]
ftsX (KG102_04835): permease-like cell division protein FtsX [K09811]
ftsE (KG102_04830): cell division ATP-binding protein FtsE [K09812]
KG102_07610: ABC transporter ATP-binding protein [K18887]
KG102_07615: ABC transporter ATP-binding protein [K18888]
cydC (KG102_11535): thiol reductant ABC exporter subunit CydC [K16012]
cydD (KG102_11530): thiol reductant ABC exporter subunit CydD [K16013]
